Alanine and aspartate metabolism in Victivallis vadensis DSM 14823
Subsystem of AGORA2 Victivallis vadensis DSM 14823, a genome-scale metabolic model of Victivallis vadensis DSM 14823, version 2.01. It holds 6 reactions and 8 genes.

1. Alanine Racemase (ALAR), EC 5.1.1.1
   L-alanine ⇌ D-alanine  (cytosol)
   Genes: Victivallis_vadensis_DSM_14823__.RAST.CDS.1782
   Rhea 20252; KEGG R00401; MetaNetX MNXR95693

2. D-alanine--D-alanine ligase (EC 6.3.2.4) (ALAALA)
   2 D-alanine + ATP → ADP + D-Alanyl-D-alanine + proton + hydrogenphosphate  (cytosol)
   MetaNetX MNXR614

3. Argininosuccinate Synthase (ARGSS), EC 6.3.4.5
   L-aspartate + ATP + L-citrulline → AMP + N(omega)-(L-Arginino)succinate + proton + Diphosphate  (cytosol)
   Genes: Victivallis_vadensis_DSM_14823__.RAST.CDS.3524
   Rhea 10935; KEGG R01954; MetaNetX MNXR95949

4. Argininosuccinate Lyase (ARGSL), EC 4.3.2.1
   N(omega)-(L-Arginino)succinate ⇌ L-arginine + Fumarate  (cytosol)
   Genes: Victivallis_vadensis_DSM_14823__.RAST.CDS.4046
   Rhea 24023; KEGG R01086; MetaNetX MNXR95948

5. Asparagine Synthase (Glutamine-Hydrolysing) (ASNS1), EC 6.3.5.4
   L-aspartate + ATP + L-glutamine + Water → AMP + L-asparagine + L-glutamate + proton + Diphosphate  (cytosol)
   Genes: Victivallis_vadensis_DSM_14823__.RAST.CDS.1276 or Victivallis_vadensis_DSM_14823__.RAST.CDS.697
   Rhea 12231; KEGG R00578; MetaNetX MNXR96059

6. Aspartate Transaminase (ASPTA), EC 2.6.1.1
   2-Oxoglutarate + L-aspartate ⇌ L-glutamate + Oxaloacetate  (cytosol)
   Genes: Victivallis_vadensis_DSM_14823__.RAST.CDS.2020 or Victivallis_vadensis_DSM_14823__.RAST.CDS.1605 or Victivallis_vadensis_DSM_14823__.RAST.CDS.3194
   Rhea 21827; KEGG R00355; MetaNetX MNXR96079

Genes: Victivallis_vadensis_DSM_14823__.RAST.CDS.1782, Victivallis_vadensis_DSM_14823__.RAST.CDS.4046, Victivallis_vadensis_DSM_14823__.RAST.CDS.3524, Victivallis_vadensis_DSM_14823__.RAST.CDS.1276, Victivallis_vadensis_DSM_14823__.RAST.CDS.697, Victivallis_vadensis_DSM_14823__.RAST.CDS.2020, Victivallis_vadensis_DSM_14823__.RAST.CDS.1605, Victivallis_vadensis_DSM_14823__.RAST.CDS.3194